Propanoate metabolism - Ruegeria pomeroyi
KEGG pathway sil00640
Organism: Ruegeria pomeroyi (Prokaryotes > Bacteria > Alphaproteobacteria > Ruegeria)
Projected from a reference pathway through KEGG orthologs, so not all of it need apply to this organism.
Class: Metabolism > Carbohydrate metabolism

Propanoyl-CoA metabolism, propanoyl-CoA => succinyl-CoA (module M00741, complete in this genome):
(1) Propanoyl-CoA => (S)-Methylmalonyl-CoA. ATP + Propanoyl-CoA + HCO3- <=> ADP + Orthophosphate + (S)-Methylmalonyl-CoA (R01859, EC 6.4.1.3). Catalysed by propionyl-CoA carboxylase alpha subunit: pccA (SPO1101); propionyl-CoA carboxylase beta subunit: pccB (SPO1094).
(2) (S)-Methylmalonyl-CoA <=> (R)-Methylmalonyl-CoA. (R)-Methylmalonyl-CoA <=> (S)-Methylmalonyl-CoA (R02765, EC 5.1.99.1). Catalysed by methylmalonyl-CoA/ethylmalonyl-CoA epimerase: SPO0932.
(3) (R)-Methylmalonyl-CoA <=> Succinyl-CoA (R00833, EC 5.4.99.2). Catalysed by methylmalonyl-CoA mutase: SPO1105.

Further reactions:
Propenoyl-CoA <=> 3-Hydroxypropionyl-CoA. 3-Hydroxypropionyl-CoA <=> Propenoyl-CoA + H2O (R03045, EC 4.2.1.17). Catalysed by 3-hydroxyacyl-CoA dehydrogenase / enoyl-CoA hydratase / 3-hydroxybutyryl-CoA epimerase: fabJ-1 (SPO2920), fabJ-2 (SPOA0424).
3-Oxopropanoate => Acetyl-CoA. 3-Oxopropanoate + CoA + NAD+ <=> Acetyl-CoA + CO2 + NADH + H+ (R00705, EC 1.2.1.18, 1.2.1.27). Catalysed by malonate-semialdehyde dehydrogenase (acetylating) / methylmalonate-semialdehyde dehydrogenase: mmsA (SPO2203).
3-Oxopropanoate => Acetyl-CoA. 3-Oxopropanoate + CoA + NADP+ <=> Acetyl-CoA + CO2 + NADPH + H+ (R00706, EC 1.2.1.18). Catalysed by malonate-semialdehyde dehydrogenase (acetylating) / methylmalonate-semialdehyde dehydrogenase: mmsA.
(Z)-But-2-ene-1,2,3-tricarboxylate <=> (2S,3R)-3-Hydroxybutane-1,2,3-tricarboxylate. (2S,3R)-3-Hydroxybutane-1,2,3-tricarboxylate <=> (Z)-But-2-ene-1,2,3-tricarboxylate + H2O (R04425, EC 4.2.1.99). Catalysed by aconitate hydratase A / 2-methylisocitrate dehydratase: acnA (SPO2312).
Propanoyl-CoA <=> Propionyladenylate. Propionyladenylate + CoA <=> AMP + Propanoyl-CoA (R00926, EC 6.2.1.1, 6.2.1.17). Catalysed by acetyl-CoA synthetase: acs (SPO1813), acsA (SPO2791); propionyl-CoA synthetase: prpE (SPO2934).
Propionyladenylate <=> Propanoate. ATP + Propanoate <=> Diphosphate + Propionyladenylate (R01354, EC 6.2.1.1, 6.2.1.17). Catalysed by acetyl-CoA synthetase: acs, acsA; propionyl-CoA synthetase: prpE.
Propanoate <=> Propanoyl-CoA. ATP + Propanoate + CoA <=> ADP + Orthophosphate + Propanoyl-CoA (R00920, EC 6.2.1.13). Catalysed by acetate---CoA ligase (ADP-forming): SPOA0388.
Propanoyl phosphate <=> Propanoyl-CoA. Propanoyl-CoA + Orthophosphate <=> Propanoyl phosphate + CoA (R00921, EC 2.3.1.8). Catalysed by phosphate acetyltransferase: SPO0115, pta (SPO3560).
Thiamin diphosphate + 2-Oxobutanoate => 2-(alpha-Hydroxypropyl)thiamine diphosphate. 2-Oxobutanoate + Thiamin diphosphate <=> 2-(alpha-Hydroxypropyl)thiamine diphosphate + CO2 (R10996, EC 1.2.4.4). Catalysed by 2-oxoisovalerate dehydrogenase E1 component: SPO0585.
2-(alpha-Hydroxypropyl)thiamine diphosphate + Enzyme N6-(lipoyl)lysine <=> Enzyme N6-(S-propyldihydrolipoyl)lysine + Thiamin diphosphate (R10997, EC 1.2.4.4). Catalysed by 2-oxoisovalerate dehydrogenase E1 component: SPO0585.
Enzyme N6-(dihydrolipoyl)lysine => Enzyme N6-(lipoyl)lysine. Enzyme N6-(dihydrolipoyl)lysine + NAD+ <=> Enzyme N6-(lipoyl)lysine + NADH + H+ (R07618, EC 1.8.1.4). Catalysed by dihydrolipoyl dehydrogenase: lpdA (SPO0340), SPO2222.
Propanoate <=> Propanoyl phosphate. ATP + Propanoate <=> ADP + Propanoyl phosphate (R01353, EC 2.7.2.1). Catalysed by acetate kinase: ackA (SPO0116).
Propenoyl-CoA => Propanoyl-CoA. Propanoyl-CoA + NADP+ <=> Propenoyl-CoA + NADPH + H+ (R00919, EC 1.3.1.-). Catalysed by acrylyl-CoA reductase (NADPH): acuI (SPO1914).
beta-Alanine <=> 3-Oxopropanoate. beta-Alanine + 2-Oxoglutarate <=> 3-Oxopropanoate + L-Glutamate (R00908, EC 2.6.1.19). Catalysed by 4-aminobutyrate aminotransferase: gabT (SPOA0274).
Acetyl-CoA => Malonyl-CoA. ATP + Acetyl-CoA + HCO3- <=> ADP + Orthophosphate + Malonyl-CoA (R00742, EC 6.4.1.2). Catalysed by acetyl-CoA carboxylase, biotin carboxylase subunit: accC (SPO1010); acetyl-CoA carboxylase carboxyl transferase subunit alpha: accA (SPO3616); acetyl-CoA carboxylase carboxyl transferase subunit beta: accD (SPO3817); acetyl-CoA carboxylase biotin carboxyl carrier protein: accB (SPO1011), SPO2542.
(S)-Methylmalonate semialdehyde => Propanoyl-CoA. (S)-Methylmalonate semialdehyde + CoA + NAD+ <=> Propanoyl-CoA + CO2 + NADH + H+ (R00935, EC 1.2.1.27). Catalysed by malonate-semialdehyde dehydrogenase (acetylating) / methylmalonate-semialdehyde dehydrogenase: mmsA.
Succinate <=> Succinyl-CoA. ATP + Succinate + CoA <=> ADP + Orthophosphate + Succinyl-CoA (R00405, EC 6.2.1.5). Catalysed by succinyl-CoA synthetase alpha subunit: sucD (SPO0346); succinyl-CoA synthetase beta subunit: SPO0347.
Glycerone phosphate => Methylglyoxal. Glycerone phosphate <=> Methylglyoxal + Orthophosphate (R01016, EC 4.2.3.3). Catalysed by methylglyoxal synthase: mgsA (SPOA0329).

Compounds on the reference map, across all species:
Acetyl-CoA; Succinate; Thiamin diphosphate; Malonyl-CoA; Succinyl-CoA; beta-Alanine; Propanoyl-CoA; 2-Oxobutanoate; Glycerone phosphate; Propanoate; (S)-Lactate; 3-Oxopropanoate; (S)-Lactaldehyde; Propanal; Acrylic acid; Methylglyoxal; Propane-1,2-diol; (S)-Methylmalonyl-CoA; Propynoate; Lactoyl-CoA; Propenoyl-CoA; 3-Hydroxypropanoate; (R)-Methylmalonyl-CoA; Methylmalonate; 2-Methylcitrate; beta-Alanyl-CoA; Propanoyl phosphate; (Z)-But-2-ene-1,2,3-tricarboxylate; (2S,3R)-3-Hydroxybutane-1,2,3-tricarboxylate; Hydroxyacetone; 3-Hydroxypropionyl-CoA; Propane-1-ol; Propionyladenylate; 2-Hydroxybutanoic acid; 3-Oxopropionyl-CoA; (S)-Methylmalonate semialdehyde; Enzyme N6-(lipoyl)lysine; Enzyme N6-(dihydrolipoyl)lysine; 2-(alpha-Hydroxypropyl)thiamine diphosphate; Enzyme N6-(S-propyldihydrolipoyl)lysine; 2-Methyl-trans-aconitate

Modules complete in this genome:
Propanoyl-CoA metabolism, propanoyl-CoA => succinyl-CoA (M00741)

Related pathways:
Glycolysis / Gluconeogenesis; Citrate cycle (TCA cycle); Glycine, serine and threonine metabolism; Cysteine and methionine metabolism; Valine, leucine and isoleucine degradation; beta-Alanine metabolism; Pyruvate metabolism; C5-Branched dibasic acid metabolism; Pantothenate and CoA biosynthesis
